# Teichoic acid biosynthesis - Yoonia algicola
KEGG pathway yag00552
Organism: Yoonia algicola (Prokaryotes > Bacteria > Alphaproteobacteria > Yoonia)
Projected from a reference pathway through KEGG orthologs, so not all of it need apply to this organism.
Only part of this genome's gene assignments is listed here.
Class: Metabolism > Glycan biosynthesis and metabolism

Reactions
  di-trans,poly-cis-Undecaprenyl diphosphate => di-trans,poly-cis-Undecaprenyl phosphate. di-trans,poly-cis-Undecaprenyl diphosphate + H2O <=> di-trans,poly-cis-Undecaprenyl phosphate + Orthophosphate (R05627, EC 3.6.1.27). Catalysed by undecaprenyl-diphosphatase: AABB28_13405.
